One subsystem of EMBL GEMs Geobacillus thermoleovorans KCTC 3570, a genome-scale metabolic model of Geobacillus thermoleovorans KCTC 3570: 5 reactions and 3 genes.
The model file names no subsystems; reactions are grouped by the subsystem or pathway that their identifiers have in BiGG, VMH, KEGG or MetaCyc, so a group may be only a fragment of its pathway.

1. Murein polymerizing transglycosylase
   2 Undecaprenyl-diphospho-N-acetylmuramoyl-(N-acetylglucosamine)-L-ala-D-glu-meso-2,6-diaminopimeloyl-D-ala-D-ala [cytosol] => 2 H+ [cytosol] + 2 Undecaprenyl diphosphate [cytosol] + Two linked disacharide pentapeptide murein units (uncrosslinked, middle of chain) [periplasm]
   Genes: GT3570_RS05265 or GT3570_RS16725

2. Murein crosslinking transpeptidase 1A:(A2pm->D-ala) (periplasm)
   Two linked disacharide pentapeptide murein units (uncrosslinked, middle of chain) => D-Alanine + Two disacharide linked murein units, pentapeptide crosslinked tetrapeptide (A2pm->D-ala) (middle of chain)  (periplasm)
   Genes: GT3570_RS11910

3. Murein D,D-carboxypeptidase (murein5px4p) (periplasm), EC 3.4.16.4
   H2O + Two disacharide linked murein units, pentapeptide crosslinked tetrapeptide (A2pm->D-ala) (middle of chain) => D-Alanine + Two disacharide linked murein units, tetrapeptide corsslinked tetrapeptide (A2pm->D-ala) (middle of chain)  (periplasm)

4. Murein crosslinking transpeptidase 1B:(A2pm->A2pm) (periplasm)
   Two linked disacharide pentapeptide murein units (uncrosslinked, middle of chain) => D-Alanyl-D-alanine + Two disacharide linked murein units, pentapeptide corsslinked tripeptide (A2pm->A2pm) (middle of chain)  (periplasm)
   Genes: GT3570_RS11910

5. Murein L,D-carboxypeptidase (murein5px3p) (periplasm), EC 3.4.17.13
   H2O + Two disacharide linked murein units, pentapeptide corsslinked tripeptide (A2pm->A2pm) (middle of chain) => D-Alanyl-D-alanine + Two disacharide linked murein units, tripeptide crosslinked tripeptide (A2pm->A2pm) (middle of chain)  (periplasm)

Subsystem: Murein Biosynthesis